Pyridoxal 5'-phosphate salvage in Nostoc commune NIES-4072

Class: Cofactor metabolism. Proteins placed by automatic annotation (unreviewed entries).

Sub-pathway: pyridoxal 5'-phosphate from pyridoxine 5'-phosphate
Step 1 of 1: pyridoxal 5'-phosphate synthase (EC 1.4.3.5). Genes: pdxH (NIES4072_09240, A0A2R5FGK8)
  pyridoxine 5'-phosphate + O2 = pyridoxal 5'-phosphate + H2O2 [RHEA:15149]
  pyridoxamine 5'-phosphate + O2 + H2O = pyridoxal 5'-phosphate + H2O2 + NH4(+) [RHEA:15817]
